MapMan bin: Photosynthesis > CAM/C4 photosynthesis > NAD-dependent malate dehydrogenase
Species: Calamus simplicifolius
Database: MapMan bin assignment (PLAZA 5.0)
Identifier: 1.4.2
Parent bin: Photosynthesis > CAM/C4 photosynthesis

Genes assigned to this bin (2):
- CALSI_Maker00027705
- CALSI_Maker00041032
